2770504.3 (emmamglass/ProbioticsAndWomensHealth): Pantothenate and CoA biosynthesis
Organism: Gulosibacter hominis
14 reactions and 13 genes.
The model file names no subsystems; reactions are grouped by the subsystem or pathway that their identifiers have in BiGG, VMH, KEGG or MetaCyc, so a group may be only a fragment of its pathway.
Gene identifiers with a prefix, such as moy:CVS54_02100, appear to be sequence matches in KEGG and can belong to other species.

1. Acetolactate Synthase (rxn33164_c), EC 2.2.1.6
   2 Pyruvate + H+ => CO2 + ALCTT  (cytosol)
   Genes: moy:CVS54_02100 or acry:AC20117_09360 or lyd:D7I47_01940 or bri:FDF13_10385

2. 2,3-Dihydroxy-3-Methylbutanoate:Nadp+ Oxidoreductase (Isomerizing) (rxn33637_c), EC 1.1.1.86
   ALCTT + NADPH + H+ <=> 2,3-Dihydroxy-isovalerate + NADP  (cytosol)
   Genes: leu:Leucomu_05090

3. 2,3-Dihydroxy-3-methylbutanoate hydro-lyase (rxn32553_c), EC 4.2.1.9
   2,3-Dihydroxy-isovalerate => H2O + 3-Methyl-2-oxobutanoate  (cytosol)
   Genes: huw:FPZ11_05095

4. 3-CH3-2-OXOBUTANOATE-OH-CH3-XFER-RXN (rxn30578_c), EC 2.1.2.11
   H2O + 3-Methyl-2-oxobutanoate + 5-10-Methylenetetrahydrofolate <=> 2-Dehydropantoate + Tetrahydrofolate  (cytosol)
   Genes: ccap:AES38_07865

5. (R)-Pantoate:NADP+ 2-oxidoreductase (rxn37906_c), EC 1.1.1.169
   NADP + Pantoate <=> NADPH + H+ + 2-Dehydropantoate  (cytosol)
   Genes: cphy:B5808_06705

6. CoA:apo-[acyl-carrier-protein] pantetheinephosphotransferase (rxn06023_c), EC 2.7.8.-, 2.7.8.7
   apo-ACP + CoA <=> Adenosine 3-5-bisphosphate + ACP  (cytosol)
   Genes: auw:AURUGA1_00200

7. ATP:pantothenate 4'-phosphotransferase (rxn02128_c), EC 2.7.1.33, 2.7.1.34
   Pantetheine + ATP <=> Phosphopantetheine + ADP + H+  (cytosol)
   Genes: cphy:B5808_04890

8. Pantetheine-Phosphate Adenylyltransferase (rxn32643_c), EC 2.7.7.3
   ATP + Phosphopantetheine => PPi + Dephospho-CoA  (cytosol)
   Genes: mvd:AWU67_04045

9. Dephospho-Coa Kinase (rxn33067_c), EC 2.7.1.24
   Dephospho-CoA + ATP => ADP + CoA + H+  (cytosol)
   Genes: leu:Leucomu_08815

10. ATP:pantothenate 4'-phosphotransferase (rxn03047_c), EC 2.7.1.33
   N-Pantothenoylcysteine + ATP <=> ADP + H+ + (R)-4'-Phosphopantothenoyl-L-cysteine  (cytosol)
   Genes: cphy:B5808_04890

11. N-[(R)-4'-Phosphopantothenoyl]-L-cysteine carboxy-lyase (rxn02341_c), EC 4.1.1.36
   (R)-4'-Phosphopantothenoyl-L-cysteine + H+ => Phosphopantetheine + CO2  (cytosol)
   Genes: sald:FVA74_06495

12. ATP:pantothenate 4-phosphotransferase (R03018_c)
   H2O [cytosol] + ATP [cytosol] + PAN [extracellular] => ADP [cytosol] + Phosphate [cytosol] + H+ [cytosol] + PAN [cytosol]

13. ATP:pantothenate 4'-phosphotransferase (rxn12510_c), EC 2.7.1.33
   ATP + PAN <=> ADP + H+ + 4-phosphopantothenate  (cytosol)
   Genes: cphy:B5808_04890

14. (R)-4'-Phosphopantothenate:L-Cysteine Ligase (rxn09177_c), EC 6.3.2.5
   4-phosphopantothenate + CTP + L-Cysteine => PPi + CMP + 2 H+ + (R)-4'-Phosphopantothenoyl-L-cysteine  (cytosol)
   Genes: sald:FVA74_06495